UMP biosynthesis I in Hypericibacter adhaerens
Subsystem of Hypericibacter-adhaerens (paromita98/RECONSTRUCTION-OF-GENOME-SCALE-METABOLIC-MODEL), a genome-scale metabolic model of Hypericibacter adhaerens. It holds 11 reactions and 5 genes.

1. hydrogen-carbonate:L-glutamine amido-ligase (ADP-forming, carbamate-phosphorylating) (rxn00414_c0), EC 6.3.5.5, 2.7.2.9
   H2O + 2 ATP + L-Glutamine + H2CO3 => Phosphate + 2 H+ + 2 ADP + L-Glutamate + Carbamoylphosphate  (cytosol)
   Genes: NZ_CP042582_1_1129894_1126742 and NZ_CP042582_1_1131687_1130548
   KEGG R00575; MetaNetX MNXR96485

2. Carbamoyl-phosphate:L-aspartate carbamoyltransferase (rxn01018_c0), EC 2.1.3.2
   Carbamoylphosphate + L-Aspartate <=> Phosphate + H+ + N-Carbamoyl-L-aspartate  (cytosol)
   KEGG R01397; MetaNetX MNXR96080

3. (S)-Dihydroorotate amidohydrolase (rxn01465_c0), EC 3.5.2.3
   H2O + S-Dihydroorotate <=> H+ + N-Carbamoyl-L-aspartate  (cytosol)
   Genes: NZ_CP042582_1_3436600_3437859
   KEGG R01993; MetaNetX MNXR97428

4. rxn07456 (rxn07456_c0), EC 6.3.5.5, 2.7.2.9
   NH3 + 2 ATP + H2CO3 => Phosphate + 2 H+ + 2 ADP + Carbamoylphosphate  (cytosol)
   Genes: NZ_CP042582_1_1129894_1126742 and NZ_CP042582_1_1131687_1130548
   KEGG R07641; MetaNetX MNXR96486

5. (S)-dihydroorotate:quinone oxidoreductase (rxn08335_c0), EC 1.3.5.2
   S-Dihydroorotate + Ubiquinone-8 => Orotate + Ubiquinol-8  (cytosol)
   Genes: NZ_CP042582_1_4781305_4780262

6. Orotidine-5'-phosphate:diphosphate phospho-alpha-D-ribosyl-transferase (rxn01362_c0), EC 2.4.2.10
   PRPP + Orotate => PPi + H+ + Orotidylic acid  (cytosol)
   KEGG R01870; MetaNetX MNXR102231

7. orotidine-5'-phosphate carboxy-lyase (UMP-forming) (rxn00710_c0), EC 4.1.1.23
   H+ + Orotidylic acid => CO2 + UMP  (cytosol)
   Genes: NZ_CP042582_1_229604_228903
   KEGG R00965; MetaNetX MNXR102190

8. 5-fluorouridine monophosphate:diphosphate phospho-alpha-D-ribosyl-transferase (rxn11759_c0), EC 2.4.2.10
   PRPP + 5-FU => PPi + 5-Fluorouridine monophosphate  (cytosol)
   KEGG R08231; MetaNetX MNXR95071

9. dihydroorotate dehydrogenase (rxn13690_c0), EC 1.3.5.2
   S-Dihydroorotate + Menaquinone 7 => Orotate + mql7  (cytosol)
   Genes: NZ_CP042582_1_4781305_4780262

10. dihydroorotate dehydrogenase (rxn13691_c0), EC 1.3.5.2
   S-Dihydroorotate + methylmenaquinone 7 => Orotate + methymenaquinol 7  (cytosol)
   Genes: NZ_CP042582_1_4781305_4780262

11. (S)-dihydroorotate:quinone oxidoreductase (rxn14299_c0), EC 1.3.5.2
   S-Dihydroorotate + Chinone => Orotate + Quinol  (cytosol)
   Genes: NZ_CP042582_1_4781305_4780262

Genes: NZ_CP042582_1_1129894_1126742, NZ_CP042582_1_1131687_1130548, NZ_CP042582_1_229604_228903, NZ_CP042582_1_3436600_3437859, NZ_CP042582_1_4781305_4780262